Organism: Microcella frigidaquae. Proteins placed by automatic annotation (unreviewed entries).

Other members. Genes: BJ959_000361 (A0A840X6S7), BJ959_000493 (A0A840XJG7)

Pathway: phospholipid metabolism (lipid metabolism) in Microcella frigidaquae.
